# Cytoskeleton in muscle cells - Lodderomyces beijingensis
KEGG pathway lbg04820
Organism: Lodderomyces beijingensis (Eukaryotes > Fungi > Ascomycetes > Pichiomycetes)
Genes are placed on KEGG's reference pathway by orthology. The organism may not use every step.
Class: Cellular Processes > Cell motility

Genes
LODBEIA_P08870 (92206083): (RefSeq) uncharacterized protein [K01539; EC 7.2.2.13]
LODBEIA_P00670 (92205263): (RefSeq) uncharacterized protein [K10352]
LODBEIA_P11010 (92206297): (RefSeq) uncharacterized protein [K10352]
LODBEIA_P12340 (92206430): (RefSeq) uncharacterized protein [K10352]
LODBEIA_P20530 (92207249): (RefSeq) uncharacterized protein [K10352]
LODBEIA_P31440 (92208340): (RefSeq) uncharacterized protein [K10352]
LODBEIA_P38610 (92209057): (RefSeq) uncharacterized protein [K10352]
LODBEIA_P46710 (92209867): (RefSeq) uncharacterized protein [K10352]
LODBEIA_P48040 (92210000): (RefSeq) uncharacterized protein [K10352]
LODBEIA_P56950 (92210891): (RefSeq) uncharacterized protein [K10352]
LODBEIA_P09300 (92206126): (RefSeq) uncharacterized protein [K10364]
LODBEIA_P48610 (92210057): (RefSeq) uncharacterized protein [K10365]
ENO1 (92205661): (RefSeq) uncharacterized protein [K01689; EC 4.2.1.11]
LODBEIA_P46550 (92209851): (RefSeq) uncharacterized protein [K01490; EC 3.5.4.6]
